N-acetylmuramate degradation in Tanticharoenia sakaeratensis NBRC 103193

Class: Amino-sugar metabolism. Proteins placed by automatic annotation (unreviewed entries).

Member: N-acetylmuramic acid 6-phosphate etherase (EC 4.2.1.126). Genes: murQ (Tasa_032_013, A0A0D6MMI5)
  N-acetyl-D-muramate 6-phosphate + H2O = N-acetyl-D-glucosamine 6-phosphate + (R)-lactate [RHEA:26410]
